Organism: Bipolaris victoriae FI3. Proteins placed by automatic annotation (unreviewed entries).

Sub-pathway: 2-oxobutanoate from L-threonine
Step 1 of 1: threonine ammonia-lyase (EC 4.3.1.19). Genes: COCVIDRAFT_19406 (W7EFG2)
  L-threonine = 2-oxobutanoate + NH4(+) [RHEA:22108]

Sub-pathway: L-isoleucine from 2-oxobutanoate
Step 1 of 4: acetolactate synthase (EC 2.2.1.6). Genes: COCVIDRAFT_100707 (W7EHV8)
  2 pyruvate + H(+) = (2S)-2-acetolactate + CO2 [RHEA:25249]
Step 2 of 4: ketol-acid reductoisomerase (NADP(+)) (EC 1.1.1.86); ketol-acid reductoisomerase [NAD(P)(+)] (EC 1.1.1.383). Genes: COCVIDRAFT_41282 (W7E485)
  (2R)-2,3-dihydroxy-3-methylbutanoate + NADP(+) = (2S)-2-acetolactate + NADPH + H(+) [RHEA:22068]
  (2R,3R)-2,3-dihydroxy-3-methylpentanoate + NADP(+) = (S)-2-ethyl-2-hydroxy-3-oxobutanoate + NADPH + H(+) [RHEA:13493]
Step 3 of 4: dihydroxy-acid dehydratase (EC 4.2.1.9). Genes: COCVIDRAFT_37134 (W7ELL9)
  (2R)-2,3-dihydroxy-3-methylbutanoate = 3-methyl-2-oxobutanoate + H2O [RHEA:24809]
  (2R,3R)-2,3-dihydroxy-3-methylpentanoate = (S)-3-methyl-2-oxopentanoate + H2O [RHEA:27694]
Step 3 of 4: dihydroxy-acid dehydratase (EC 4.2.1.9). Genes: COCVIDRAFT_19768 (W7DWR7)
  (2R,3R)-2,3-dihydroxy-3-methylpentanoate = (S)-3-methyl-2-oxopentanoate + H2O [RHEA:27694]
  (2R)-2,3-dihydroxy-3-methylbutanoate = 3-methyl-2-oxobutanoate + H2O [RHEA:24809]

Not placed at a step:
Other members. Genes: COCVIDRAFT_105807 (W7EC41)

Pathway: L-isoleucine biosynthesis (amino-acid biosynthesis) in Bipolaris victoriae FI3.
